S-adenosyl-L-methionine biosynthesis in Wallemia mellicola CBS 633.66

Class: Amino-acid biosynthesis. Proteins placed by automatic annotation (unreviewed entries).

Sub-pathway: S-adenosyl-L-methionine from L-methionine
Step 1 of 1: methionine adenosyltransferase (EC 2.5.1.6). Genes: WALSEDRAFT_60315 (I4YC69)
  L-methionine + ATP + H2O = S-adenosyl-L-methionine + phosphate + diphosphate [RHEA:21080]

Not placed at a step:
Other members. Genes: WALSEDRAFT_61298 (I4Y776)
